Organism: Medicago truncatula
Source: MapMan bin assignment (PLAZA 5.0)

Genes assigned to this bin (4):
Medtr3g092440, Medtr4g088235, Medtr4g088240, Medtr8g069140

MapMan bin: Cell cycle organisation > organelle division > mitochondrion and peroxisome division > PEX11-repression factor (FHA3)
Identifier: 13.6.2.6
Parent bin: Cell cycle organisation > organelle division > mitochondrion and peroxisome division
